Peptidoglycan recycling in Hymenobacter lutimineralis

Class: Cell wall biogenesis. Proteins placed by automatic annotation (unreviewed entries).

Member: anhydro-N-acetylmuramic acid kinase (EC 2.7.1.170). Genes: anmK (FY528_02385, A0A5D6VBC9)
  1,6-anhydro-N-acetyl-beta-muramate + ATP + H2O = N-acetyl-D-muramate 6-phosphate + ADP + H(+) [RHEA:24952]
